A KEGG organism pathway
Organism: Candidatus Schneideria nysicola (Prokaryotes > Bacteria > Enterobacteria > Schneideria)
Derived from the reference map by orthology, which does not show that the pathway is active here.

Genes:
  recJ (KEC38_01785): single-stranded-DNA-specific exonuclease RecJ [K07462; EC 3.1.-.-]
  ssb (KEC38_01975): single-stranded DNA-binding protein [K03111]
  recO (KEC38_00315): DNA repair protein RecO [K03584]
  recR (KEC38_01480): recombination mediator RecR [K06187]
  recA (KEC38_00575): recombinase RecA [K03553]
  ruvC (KEC38_02230): crossover junction endodeoxyribonuclease RuvC [K01159; EC 3.1.21.10]
  dnaE (KEC38_02710): DNA polymerase III subunit alpha [K02337; EC 2.7.7.7]
  KEC38_00745: DNA polymerase III subunit beta [K02338; EC 2.7.7.7]
  dnaX (KEC38_01470): DNA polymerase III subunit gamma/tau [K02343; EC 2.7.7.7]
  holA (KEC38_01965): DNA polymerase III subunit delta [K02340; EC 2.7.7.7]
  KEC38_02030: hypothetical protein [K02341; EC 2.7.7.7]
  dnaQ (KEC38_02530): DNA polymerase III subunit epsilon [K02342; EC 2.7.7.7]

This pathway is Homologous recombination - Candidatus Schneideria nysicola.
KEGG pathway sny03440
Class: Genetic Information Processing > Replication and repair

Homologous recombination (HR) is essential for the accurate repair of DNA double-strand breaks (DSBs), potentially lethal lesions. HR takes place in the late S-G2 phase of the cell cycle and involves the generation of a single-stranded region of DNA, followed by strand invasion, formation of a Holliday junction, DNA synthesis using the intact strand as a template, branch migration and resolution. It is investigated that RecA/Rad51 family proteins play a central role. The breast cancer susceptibility protein Brca2 and the RecQ helicase BLM (Bloom syndrome mutated) are tumor suppressors that maintain genome integrity, at least in part, through HR.
